L-methionine biosynthesis via salvage pathway in Mycolicibacterium fluoranthenivorans

Class: Amino-acid biosynthesis. Proteins placed by automatic annotation (unreviewed entries).

Sub-pathway: S-methyl-5-thio-alpha-D-ribose 1-phosphate from S-methyl-5'-thioadenosine (phosphorylase route)
Step 1 of 1: S-methyl-5'-thioadenosine phosphorylase (EC 2.4.2.28). Genes: mtnP (FHU31_001140, A0A7X5ZBE0)
  S-methyl-5'-thioadenosine + phosphate = 5-(methylsulfanyl)-alpha-D-ribose 1-phosphate + adenine [RHEA:11852]

Not placed at a step:
Other members. Genes: FHU31_000944 (A0A7X5ZB43)
